Cell Envelope Biosynthesis in Anaerotruncus rubiinfantis MT15
Subsystem of EMBL GEMs Anaerotruncus rubiinfantis MT15, a genome-scale metabolic model of Anaerotruncus rubiinfantis MT15. It holds 114 reactions and 38 genes.
The model file names no subsystems; reactions are grouped by the subsystem or pathway that their identifiers have in BiGG, VMH, KEGG or MetaCyc, so a group may be only a fragment of its pathway.

1. 3-oxoacyl-[acyl-carrier-protein] reductase (n-C4:0), EC 1.1.1.100
   Acetoacetyl-ACP + H+ + NADPH <=> (3R)-3-Hydroxyacyl-[acyl-carrier protein] + NADP+  (cytosol)
   Genes: BN4275_RS07570 or BN4275_RS12900 or fabG or BN4275_RS09865

2. 3-hydroxyacyl-[acyl-carrier-protein] dehydratase (n-C4:0), EC 4.2.1.58
   (3R)-3-Hydroxyacyl-[acyl-carrier protein] => But-2-enoyl-[acyl-carrier protein] + H2O  (cytosol)
   Genes: fabZ

3. Enoyl-[acyl-carrier-protein] reductase (NADH) (n-C4:0), EC 2.3.1.-
   But-2-enoyl-[acyl-carrier protein] + H+ + NADH => Butyryl-ACP (n-C4:0ACP) + NAD+  (cytosol)
   Genes: WP_066455431.1

4. 3-oxoacyl-[acyl-carrier-protein] synthase (n-C6:0), EC 2.3.1.86
   Butyryl-ACP (n-C4:0ACP) + H+ + Malonyl-[acyl-carrier protein] => 3-Oxohexanoyl-[acyl-carrier protein] + Acyl carrier protein + CO2  (cytosol)
   Genes: fabF or BN4275_RS06005

5. 3-oxoacyl-[acyl-carrier-protein] reductase (n-C6:0), EC 2.3.1.86
   3-Oxohexanoyl-[acyl-carrier protein] + H+ + NADPH <=> (R)-3-Hydroxyhexanoyl-[acyl-carrier protein] + NADP+  (cytosol)
   Genes: BN4275_RS07570 or BN4275_RS12900 or fabG or BN4275_RS09865

6. 3-hydroxyacyl-[acyl-carrier-protein] dehydratase (n-C6:0), EC 4.2.1.59
   (R)-3-Hydroxyhexanoyl-[acyl-carrier protein] => H2O + Trans-Hex-2-enoyl-[acyl-carrier protein]  (cytosol)
   Genes: fabZ

7. Enoyl-[acyl-carrier-protein] reductase (NADH) (n-C6:0), EC 2.3.1.-
   H+ + NADH + Trans-Hex-2-enoyl-[acyl-carrier protein] => Hexanoyl-ACP (n-C6:0ACP) + NAD+  (cytosol)
   Genes: WP_066455431.1

8. 3-oxoacyl-[acyl-carrier-protein] synthase (n-C8:0), EC 2.3.1.86
   H+ + Hexanoyl-ACP (n-C6:0ACP) + Malonyl-[acyl-carrier protein] => 3-Oxooctanoyl-[acyl-carrier protein] + Acyl carrier protein + CO2  (cytosol)
   Genes: fabF or BN4275_RS06005

9. 3-oxoacyl-[acyl-carrier-protein] reductase (n-C8:0), EC 2.3.1.86
   3-Oxooctanoyl-[acyl-carrier protein] + H+ + NADPH <=> (R)-3-Hydroxyoctanoyl-[acyl-carrier protein] + NADP+  (cytosol)
   Genes: BN4275_RS07570 or BN4275_RS12900 or fabG or BN4275_RS09865

10. 3-hydroxyacyl-[acyl-carrier-protein] dehydratase (n-C8:0), EC 4.2.1.59
   (R)-3-Hydroxyoctanoyl-[acyl-carrier protein] => H2O + Trans-Oct-2-enoyl-[acyl-carrier protein]  (cytosol)
   Genes: fabZ

11. Enoyl-[acyl-carrier-protein] reductase (NADH) (n-C8:0), EC 2.3.1.-
   H+ + NADH + Trans-Oct-2-enoyl-[acyl-carrier protein] => NAD+ + Octanoyl-ACP (n-C8:0ACP)  (cytosol)
   Genes: WP_066455431.1

12. 3-oxoacyl-[acyl-carrier-protein] synthase (n-C10:0), EC 2.3.1.86
   H+ + Malonyl-[acyl-carrier protein] + Octanoyl-ACP (n-C8:0ACP) => 3-Oxodecanoyl-[acyl-carrier protein] + Acyl carrier protein + CO2  (cytosol)
   Genes: fabF or BN4275_RS06005

13. 3-oxoacyl-[acyl-carrier-protein] reductase (n-C10:0), EC 2.3.1.86
   3-Oxodecanoyl-[acyl-carrier protein] + H+ + NADPH <=> (R)-3-Hydroxydecanoyl-[acyl-carrier protein] + NADP+  (cytosol)
   Genes: BN4275_RS07570 or BN4275_RS12900 or fabG or BN4275_RS09865

14. 3-hydroxyacyl-[acyl-carrier-protein] dehydratase (n-C10:0), EC 4.2.1.59
   (R)-3-Hydroxydecanoyl-[acyl-carrier protein] => H2O + Trans-Dec-2-enoyl-[acyl-carrier protein]  (cytosol)
   Genes: fabZ

15. Enoyl-[acyl-carrier-protein] reductase (NADH) (n-C10:0), EC 2.3.1.-
   H+ + NADH + Trans-Dec-2-enoyl-[acyl-carrier protein] => Decanoyl-ACP (n-C10:0ACP) + NAD+  (cytosol)
   Genes: WP_066455431.1

16. 3-oxoacyl-[acyl-carrier-protein] synthase (n-C12:0), EC 2.3.1.86
   Decanoyl-ACP (n-C10:0ACP) + H+ + Malonyl-[acyl-carrier protein] => 3-Oxododecanoyl-[acyl-carrier protein] + Acyl carrier protein + CO2  (cytosol)
   Genes: fabF or BN4275_RS06005

17. 3-oxoacyl-[acyl-carrier-protein] reductase (n-C12:0), EC 2.3.1.86
   3-Oxododecanoyl-[acyl-carrier protein] + H+ + NADPH <=> (R)-3-Hydroxydodecanoyl-[acyl-carrier protein] + NADP+  (cytosol)
   Genes: BN4275_RS07570 or BN4275_RS12900 or fabG or BN4275_RS09865

18. 3-hydroxyacyl-[acyl-carrier-protein] dehydratase (n-C12:0), EC 4.2.1.59
   (R)-3-Hydroxydodecanoyl-[acyl-carrier protein] => H2O + Trans-Dodec-2-enoyl-[acyl-carrier protein]  (cytosol)
   Genes: fabZ

19. Enoyl-[acyl-carrier-protein] reductase (NADH) (n-C12:0), EC 2.3.1.-
   H+ + NADH + Trans-Dodec-2-enoyl-[acyl-carrier protein] => Dodecanoyl-ACP (n-C12:0ACP) + NAD+  (cytosol)
   Genes: WP_066455431.1

20. 3-oxoacyl-[acyl-carrier-protein] synthase (n-C14:0), EC 2.3.1.86
   Dodecanoyl-ACP (n-C12:0ACP) + H+ + Malonyl-[acyl-carrier protein] => 3-Oxotetradecanoyl-[acyl-carrier protein] + Acyl carrier protein + CO2  (cytosol)
   Genes: fabF or BN4275_RS06005

21. 3-oxoacyl-[acyl-carrier-protein] reductase (n-C14:0), EC 2.3.1.86
   3-Oxotetradecanoyl-[acyl-carrier protein] + H+ + NADPH <=> (R)-3-Hydroxytetradecanoyl-[acyl-carrier protein] + NADP+  (cytosol)
   Genes: BN4275_RS07570 or BN4275_RS12900 or fabG or BN4275_RS09865

22. 3-hydroxyacyl-[acyl-carrier-protein] dehydratase (n-C14:0), EC 4.2.1.59
   (R)-3-Hydroxytetradecanoyl-[acyl-carrier protein] => H2O + Trans-Tetradec-2-enoyl-[acyl-carrier protein]  (cytosol)
   Genes: fabZ

23. Enoyl-[acyl-carrier-protein] reductase (NADH) (n-C14:0), EC 2.3.1.-
   H+ + NADH + Trans-Tetradec-2-enoyl-[acyl-carrier protein] => Myristoyl-ACP (n-C14:0ACP) + NAD+  (cytosol)
   Genes: WP_066455431.1

24. 3-oxoacyl-[acyl-carrier-protein] synthase (n-C16:0), EC 2.3.1.86
   H+ + Malonyl-[acyl-carrier protein] + Myristoyl-ACP (n-C14:0ACP) => 3-Oxohexadecanoyl-[acyl-carrier protein] + Acyl carrier protein + CO2  (cytosol)
   Genes: fabF or BN4275_RS06005

25. 3-oxoacyl-[acyl-carrier-protein] reductase (n-C16:0), EC 2.3.1.86
   3-Oxohexadecanoyl-[acyl-carrier protein] + H+ + NADPH <=> R-3-hydroxypalmitoyl-[acyl-carrier protein] + NADP+  (cytosol)
   Genes: BN4275_RS07570 or BN4275_RS12900 or fabG or BN4275_RS09865

26. 3-hydroxyacyl-[acyl-carrier-protein] dehydratase (n-C16:0), EC 4.2.1.59
   R-3-hydroxypalmitoyl-[acyl-carrier protein] => H2O + Trans-Hexadec-2-enoyl-[acyl-carrier protein]  (cytosol)
   Genes: fabZ

27. Enoyl-[acyl-carrier-protein] reductase (NADH) (n-C16:0), EC 1.3.1.9
   H+ + NADH + Trans-Hexadec-2-enoyl-[acyl-carrier protein] => NAD+ + Palmitoyl-ACP (n-C16:0ACP)  (cytosol)
   Genes: WP_066455431.1

28. 3-oxoacyl-[acyl-carrier-protein] synthase (n-C18:0), EC 2.3.1.41
   H+ + Malonyl-[acyl-carrier protein] + Palmitoyl-ACP (n-C16:0ACP) => 3-Oxooctadecanoyl-[acyl-carrier protein] + Acyl carrier protein + CO2  (cytosol)
   Genes: fabF or BN4275_RS06005

29. 3-oxoacyl-[acyl-carrier-protein] reductase (n-C18:0), EC 1.1.1.100
   3-Oxooctadecanoyl-[acyl-carrier protein] + H+ + NADPH <=> (R)-3-Hydroxyoctadecanoyl-[acyl-carrier protein] + NADP+  (cytosol)
   Genes: BN4275_RS07570 or BN4275_RS12900 or fabG or BN4275_RS09865

30. 3-hydroxyacyl-[acyl-carrier-protein] dehydratase (n-C18:0), EC 4.2.1.61
   (R)-3-Hydroxyoctadecanoyl-[acyl-carrier protein] => H2O + Trans-octadec-2-enoyl-[acyl-carrier protein]  (cytosol)
   Genes: fabZ

31. Enoyl-[acyl-carrier-protein] reductase (NADH) (n-C18:0), EC 1.3.1.9
   H+ + NADH + Trans-octadec-2-enoyl-[acyl-carrier protein] => NAD+ + Octadecanoyl-ACP (n-C18:0ACP)  (cytosol)
   Genes: WP_066455431.1

32. Acyl-[acyl-carrier-protein] synthetase (n-C14:0), EC 6.2.1.20
   Acyl carrier protein + ATP + Tetradecanoate (n-C14:0) => AMP + Myristoyl-ACP (n-C14:0ACP) + Diphosphate  (cytosol)

33. Acyl-[acyl-carrier-protein] synthetase  (n-C14:1), EC 6.2.1.20
   Acyl carrier protein + ATP + Tetradecenoate (n-C14:1) => AMP + Diphosphate + Cis-tetradec-7-enoyl-[acyl-carrier protein] (n-C14:1)  (cytosol)

34. 3-oxoacyl-[acyl-carrier-protein] synthase (n-C16:1), EC 2.3.1.41
   H+ + Malonyl-[acyl-carrier protein] + Cis-tetradec-7-enoyl-[acyl-carrier protein] (n-C14:1) => 3-oxo-cis-palm-9-eoyl-[acyl-carrier protein] + Acyl carrier protein + CO2  (cytosol)
   Genes: fabF or BN4275_RS06005

35. 3-oxoacyl-[acyl-carrier-protein] reductase (n-C16:1), EC 1.1.1.100
   3-oxo-cis-palm-9-eoyl-[acyl-carrier protein] + H+ + NADPH => (R)-3-hydroxy-cis-palm-9-eoyl-[acyl-carrier protein] + NADP+  (cytosol)
   Genes: BN4275_RS07570 or BN4275_RS12900 or fabG or BN4275_RS09865

36. 3-hydroxyacyl-[acyl-carrier-protein] dehydratase (n-C16:1), EC 4.2.1.61
   (R)-3-hydroxy-cis-palm-9-eoyl-[acyl-carrier protein] => H2O + Trans-3-cis-9-palmitoleoyl-[acyl-carrier protein]  (cytosol)
   Genes: fabZ

37. Enoyl-[acyl-carrier-protein] reductase (NADH) (n-C16:1), EC 1.3.1.9
   H+ + NADH + Trans-3-cis-9-palmitoleoyl-[acyl-carrier protein] => Cis-hexadec-9-enoyl-[acyl-carrier protein] (n-C16:1) + NAD+  (cytosol)
   Genes: WP_066455431.1

38. 3-oxoacyl-[acyl-carrier-protein] synthase (n-C18:1), EC 2.3.1.179
   H+ + Cis-hexadec-9-enoyl-[acyl-carrier protein] (n-C16:1) + Malonyl-[acyl-carrier protein] => 3-oxo-cis-vacc-11-enoyl-[acyl-carrier protein] + Acyl carrier protein + CO2  (cytosol)
   Genes: fabF or BN4275_RS06005

39. 3-oxoacyl-[acyl-carrier-protein] reductase (n-C18:1), EC 1.1.1.100
   3-oxo-cis-vacc-11-enoyl-[acyl-carrier protein] + H+ + NADPH => (R)-3-hydroxy-cis-vacc-11-enoyl-[acyl-carrier protein] + NADP+  (cytosol)
   Genes: BN4275_RS07570 or BN4275_RS12900 or fabG or BN4275_RS09865

40. 3-hydroxyacyl-[acyl-carrier-protein] dehydratase (n-C18:1), EC 4.2.1.61
   (R)-3-hydroxy-cis-vacc-11-enoyl-[acyl-carrier protein] => H2O + Trans-3-cis-11-vacceoyl-[acyl-carrier protein]  (cytosol)
   Genes: fabZ

41. Enoyl-[acyl-carrier-protein] reductase (NADH) (n-C18:1), EC 1.3.1.9
   H+ + NADH + Trans-3-cis-11-vacceoyl-[acyl-carrier protein] => NAD+ + Cis-octadec-11-enoyl-[acyl-carrier protein] (n-C18:1)  (cytosol)
   Genes: WP_066455431.1

42. Acyl-[acyl-carrier-protein] synthetase  (n-C16:0), EC 6.2.1.20
   Acyl carrier protein + ATP + Hexadecanoate (n-C16:0) => AMP + Palmitoyl-ACP (n-C16:0ACP) + Diphosphate  (cytosol)

43. Acyl-[acyl-carrier-protein] synthetase  (n-C16:1)
   Acyl carrier protein + ATP + Hexadecenoate (n-C16:1) => AMP + Cis-hexadec-9-enoyl-[acyl-carrier protein] (n-C16:1) + Diphosphate  (cytosol)

44. Acyl-[acyl-carrier-protein] synthetase  (n-C18:1)
   Acyl carrier protein + ATP + Octadecenoate (n-C18:1) => AMP + Cis-octadec-11-enoyl-[acyl-carrier protein] (n-C18:1) + Diphosphate  (cytosol)

45. Acyl-[acyl-carrier-protein] synthetase  (n-C18:0), EC 6.2.1.20
   Acyl carrier protein + ATP + Octadecanoate (n-C18:0) => AMP + Octadecanoyl-ACP (n-C18:0ACP) + Diphosphate  (cytosol)

46. Acyl-[acyl-carrier-protein] synthetase  (n-C12:0), EC 6.2.1.
   Acyl carrier protein + ATP + Dodecanoate (n-C12:0) => AMP + Dodecanoyl-ACP (n-C12:0ACP) + Diphosphate  (cytosol)

47. Acyl-[acyl-carrier-protein] synthetase  (n-C10:0), EC 6.2.1.20
   Acyl carrier protein + ATP + Decanoate (n-C10:0) => AMP + Decanoyl-ACP (n-C10:0ACP) + Diphosphate  (cytosol)

48. Trans-2-decenoyl-ACP isomerase
   Trans-Dec-2-enoyl-[acyl-carrier protein] <=> Cis-dec-3-enoyl-[acyl-carrier protein] (n-C10:1)  (cytosol)

49. 3-oxoacyl-[acyl-carrier-protein] synthase (n-C12:1), EC 2.3.1.41
   Cis-dec-3-enoyl-[acyl-carrier protein] (n-C10:1) + H+ + Malonyl-[acyl-carrier protein] => 3-oxo-cis-dodec-5-enoyl-[acyl-carrier protein] + Acyl carrier protein + CO2  (cytosol)
   Genes: fabF or BN4275_RS06005

50. 3-oxoacyl-[acyl-carrier-protein] reductase (n-C12:1), EC 1.1.1.100
   3-oxo-cis-dodec-5-enoyl-[acyl-carrier protein] + H+ + NADPH => (R)-3-hydroxy-cis-dodec-5-enoyl-[acyl-carrier protein] + NADP+  (cytosol)
   Genes: BN4275_RS07570 or BN4275_RS12900 or fabG or BN4275_RS09865

51. 3-hydroxyacyl-[acyl-carrier-protein] dehydratase (n-C12:1), EC 4.2.1.61
   (R)-3-hydroxy-cis-dodec-5-enoyl-[acyl-carrier protein] => H2O + Trans-3-cis-5-dodecenoyl-[acyl-carrier protein]  (cytosol)
   Genes: fabZ

52. Enoyl-[acyl-carrier-protein] reductase (NADH) (n-C12:1), EC 1.3.1.9
   H+ + NADH + Trans-3-cis-5-dodecenoyl-[acyl-carrier protein] => Cis-dodec-5-enoyl-[acyl-carrier protein] (n-C12:1) + NAD+  (cytosol)
   Genes: WP_066455431.1

53. 3-oxoacyl-[acyl-carrier-protein] synthase (n-C14:1), EC 2.3.1.41
   Cis-dodec-5-enoyl-[acyl-carrier protein] (n-C12:1) + H+ + Malonyl-[acyl-carrier protein] => 3-oxo-cis-myristol-7-eoyl-[acyl-carrier protein] + Acyl carrier protein + CO2  (cytosol)
   Genes: fabF or BN4275_RS06005

54. 3-oxoacyl-[acyl-carrier-protein] reductase (n-C14:1), EC 1.1.1.100
   3-oxo-cis-myristol-7-eoyl-[acyl-carrier protein] + H+ + NADPH => (R)-3-hydroxy-cis-myristol-7-eoyl-[acyl-carrier protein] + NADP+  (cytosol)
   Genes: BN4275_RS07570 or BN4275_RS12900 or fabG or BN4275_RS09865

55. 3-hydroxyacyl-[acyl-carrier-protein] dehydratase (n-C14:1), EC 4.2.1.61
   (R)-3-hydroxy-cis-myristol-7-eoyl-[acyl-carrier protein] => H2O + Trans-3-cis-7-myristoleoyl-[acyl-carrier protein]  (cytosol)
   Genes: fabZ

56. Enoyl-[acyl-carrier-protein] reductase (NADH) (n-C14:1), EC 1.3.1.9
   H+ + NADH + Trans-3-cis-7-myristoleoyl-[acyl-carrier protein] => NAD+ + Cis-tetradec-7-enoyl-[acyl-carrier protein] (n-C14:1)  (cytosol)
   Genes: WP_066455431.1

57. D-alanine-D-alanine ligase (reversible), EC 6.3.2.4
   2 D-Alanine + ATP <=> ADP + D-Alanyl-D-alanine + H+ + Phosphate  (cytosol)
   Genes: BN4275_RS01570

58. UDP-N-acetylmuramoyl-L-alanyl-D-glutamyl-meso-2,6-diaminopimeloyl-D-alanyl-D-alanine synthetase, EC 6.3.2.10
   D-Alanyl-D-alanine + ATP + UDP-N-acetylmuramoyl-L-alanyl-D-gamma-glutamyl-meso-2,6-diaminopimelate => ADP + H+ + Phosphate + UDP-N-acetylmuramoyl-L-alanyl-D-glutamyl-meso-2,6-diaminopimeloyl-D-alanyl-D-alanine  (cytosol)
   Genes: BN4275_RS02650

59. Phospho-N-acetylmuramoyl-pentapeptide-transferase (meso-2,6-diaminopimelate), EC 2.7.8.13
   Undecaprenyl phosphate + UDP-N-acetylmuramoyl-L-alanyl-D-glutamyl-meso-2,6-diaminopimeloyl-D-alanyl-D-alanine => Undecaprenyl-diphospho-N-acetylmuramoyl-L-alanyl-D-glutamyl-meso-2,6-diaminopimeloyl-D-alanyl-D-alanine + UMP  (cytosol)
   Genes: mraY

60. UDP-N-acetylglucosamine-N-acetylmuramyl-(pentapeptide)pyrophosphoryl-undecaprenol N-acetylglucosamine transferase, EC 2.4.1.227
   UDP-N-acetyl-D-glucosamine + Undecaprenyl-diphospho-N-acetylmuramoyl-L-alanyl-D-glutamyl-meso-2,6-diaminopimeloyl-D-alanyl-D-alanine => H+ + Undecaprenyl-diphospho-N-acetylmuramoyl-(N-acetylglucosamine)-L-ala-D-glu-meso-2,6-diaminopimeloyl-D-ala-D-ala + UDP  (cytosol)
   Genes: murG

61. Ethanolamine ammonia-lyase, EC 4.3.1.7
   Ethanolamine => Acetaldehyde + Ammonium  (cytosol)
   Genes: (eutC and BN4275_RS12605) or (BN4275_RS12605 and eutC)

62. Fatty-acid-CoA ligase (decanoate transport via vectoral Co-A coupling)
   ATP [cytosol] + CoA [cytosol] + Decanoate (n-C10:0) [periplasm] + H+ [periplasm] => AMP [cytosol] + Decanoyl-CoA (n-C10:0CoA) [cytosol] + H+ [cytosol] + Diphosphate [cytosol]
   Genes: BN4275_RS01355 or BN4275_RS15835

63. Fatty-acid-CoA thioesterase (decanoate), EC 3.1.2.2
   Decanoyl-CoA (n-C10:0CoA) + H2O => CoA + Decanoate (n-C10:0) + H+  (cytosol)

64. Fatty-acid-CoA ligase (dodecanoate transport via vectoral Co-A coupling)
   ATP [cytosol] + CoA [cytosol] + Dodecanoate (n-C12:0) [periplasm] + H+ [periplasm] => AMP [cytosol] + Dodecanoyl-CoA (n-C12:0CoA) [cytosol] + H+ [cytosol] + Diphosphate [cytosol]
   Genes: BN4275_RS01355 or BN4275_RS15835

65. Fatty-acid-CoA thioesterase (dodecanoate), EC 3.1.2.2
   Dodecanoyl-CoA (n-C12:0CoA) + H2O => CoA + Dodecanoate (n-C12:0) + H+  (cytosol)

66. Fatty-acid-CoA ligase (tetradecanoate transport via vectoral Co-A coupling)
   ATP [cytosol] + CoA [cytosol] + H+ [periplasm] + Tetradecanoate (n-C14:0) [periplasm] => AMP [cytosol] + H+ [cytosol] + Diphosphate [cytosol] + Tetradecanoyl-CoA (n-C14:0CoA) [cytosol]
   Genes: BN4275_RS01355 or BN4275_RS15835

67. Fatty-acid-CoA thioesterase (tetradecanoate), EC 3.1.2.2
   H2O + Tetradecanoyl-CoA (n-C14:0CoA) => CoA + H+ + Tetradecanoate (n-C14:0)  (cytosol)
   Genes: BN4275_RS15305

68. Fatty-acid-CoA ligase (tetradecenoate transport via vectoral Co-A coupling)
   ATP [cytosol] + CoA [cytosol] + H+ [periplasm] + Tetradecenoate (n-C14:1) [periplasm] => AMP [cytosol] + H+ [cytosol] + Diphosphate [cytosol] + Tetradecenoyl-CoA (n-C14:1CoA) [cytosol]
   Genes: BN4275_RS01355 or BN4275_RS15835

69. Fatty-acid-CoA ligase (hexadecanoate transport via vectoral Co-A coupling)
   ATP [cytosol] + CoA [cytosol] + H+ [periplasm] + Hexadecanoate (n-C16:0) [periplasm] => AMP [cytosol] + H+ [cytosol] + Palmitoyl-CoA (n-C16:0CoA) [cytosol] + Diphosphate [cytosol]
   Genes: BN4275_RS01355 or BN4275_RS15835

70. Fatty-acid-CoA thioesterase (hexadecanoate), EC 3.1.2.22
   H2O + Palmitoyl-CoA (n-C16:0CoA) => CoA + H+ + Hexadecanoate (n-C16:0)  (cytosol)
   Genes: BN4275_RS15305

71. Fatty-acid-CoA ligase (hexadecenoate transport via vectoral Co-A coupling)
   ATP [cytosol] + CoA [cytosol] + H+ [periplasm] + Hexadecenoate (n-C16:1) [periplasm] => AMP [cytosol] + H+ [cytosol] + Hexadecenoyl-CoA (n-C16:1CoA) [cytosol] + Diphosphate [cytosol]
   Genes: BN4275_RS01355 or BN4275_RS15835

72. Fatty-acid-CoA thioesterase (hexadecenoate)
   H2O + Hexadecenoyl-CoA (n-C16:1CoA) => CoA + H+ + Hexadecenoate (n-C16:1)  (cytosol)
   Genes: BN4275_RS15305

73. Fatty-acid-CoA ligase (octadecanoate transport via vectoral Co-A coupling)
   ATP [cytosol] + CoA [cytosol] + H+ [periplasm] + Octadecanoate (n-C18:0) [periplasm] => AMP [cytosol] + H+ [cytosol] + Diphosphate [cytosol] + Stearoyl-CoA (n-C18:0CoA) [cytosol]
   Genes: BN4275_RS01355 or BN4275_RS15835

74. Fatty-acid-CoA ligase (octadecenoate transport via vectoral Co-A coupling)
   ATP [cytosol] + CoA [cytosol] + H+ [periplasm] + Octadecenoate (n-C18:1) [periplasm] => AMP [cytosol] + H+ [cytosol] + Octadecenoyl-CoA (n-C18:1CoA) [cytosol] + Diphosphate [cytosol]
   Genes: BN4275_RS01355 or BN4275_RS15835

75. Fatty-acid-CoA ligase (hexanoate transport via vectoral Co-A coupling)
   ATP [cytosol] + CoA [cytosol] + H+ [periplasm] + Hexanoate (n-C6:0) [periplasm] => AMP [cytosol] + H+ [cytosol] + Hexanoyl-CoA (n-C6:0CoA) [cytosol] + Diphosphate [cytosol]
   Genes: BN4275_RS01355 or BN4275_RS15835

76. Fatty-acid-CoA ligase (octanoate transport via vectoral Co-A coupling)
   ATP [cytosol] + CoA [cytosol] + H+ [periplasm] + Octanoate (n-C8:0) [periplasm] => AMP [cytosol] + H+ [cytosol] + Octanoyl-CoA (n-C8:0CoA) [cytosol] + Diphosphate [cytosol]
   Genes: BN4275_RS01355 or BN4275_RS15835

77. Fatty-acid-CoA thioesterase (octanoate)
   H2O + Octanoyl-CoA (n-C8:0CoA) => CoA + H+ + Octanoate (n-C8:0)  (cytosol)

78. Glucosamine-1-phosphate N-acetyltransferase, EC 2.3.1.157
   Acetyl-CoA + D-Glucosamine 1-phosphate => N-Acetyl-D-glucosamine 1-phosphate + CoA + H+  (cytosol)
   Genes: glmU

79. UDP-N-acetylglucosamine diphosphorylase, EC 2.7.7.23
   N-Acetyl-D-glucosamine 1-phosphate + H+ + UTP => Diphosphate + UDP-N-acetyl-D-glucosamine  (cytosol)
   Genes: glmU

80. UDP-N-acetylglucosamine 1-carboxyvinyltransferase, EC 2.5.1.7
   Phosphoenolpyruvate + UDP-N-acetyl-D-glucosamine => Phosphate + UDP-N-acetyl-3-O-(1-carboxyvinyl)-D-glucosamine  (cytosol)
   Genes: murA or BN4275_RS13100

81. UDP-N-acetylenolpyruvoylglucosamine reductase, EC 1.3.1.98
   H+ + NADPH + UDP-N-acetyl-3-O-(1-carboxyvinyl)-D-glucosamine => NADP+ + UDP-N-acetylmuramate  (cytosol)
   Genes: murB

82. UDP-N-acetylmuramoyl-L-alanine synthetase, EC 6.3.2.8
   L-Alanine + ATP + UDP-N-acetylmuramate => ADP + H+ + Phosphate + UDP-N-acetylmuramoyl-L-alanine  (cytosol)
   Genes: murC or WP_079987950.1

83. UDP-N-acetylmuramoyl-L-alanyl-D-glutamate synthetase, EC 6.3.2.9
   ATP + D-Glutamate + UDP-N-acetylmuramoyl-L-alanine => ADP + H+ + Phosphate + UDP-N-acetylmuramoyl-L-alanyl-D-glutamate  (cytosol)
   Genes: murD

84. UDP-N-acetylmuramoyl-L-alanyl-D-glutamyl-meso-2,6-diaminopimelate synthetase, EC 6.3.2.13
   Meso-2,6-Diaminoheptanedioate + ATP + UDP-N-acetylmuramoyl-L-alanyl-D-glutamate => ADP + H+ + Phosphate + UDP-N-acetylmuramoyl-L-alanyl-D-gamma-glutamyl-meso-2,6-diaminopimelate  (cytosol)
   Genes: BN4275_RS02645

85. Alpha-D-glucose cytidylyltransferase, EC 2.7.7.33
   CTP + D-Glucose 1-phosphate + H+ <=> Diphosphate + CDP-glucose  (cytosol)

86. CDP glucose 4 6 dehydratase, EC 4.2.1.45
   CDP-glucose => H2O + CDP-4-dehydro-6-deoxy-D-glucose  (cytosol)

87. CDP 4 dehydro 6 deoxyglucose reductase
   H+ + NADH + CDP-4-dehydro-6-deoxy-D-glucose => H2O + NAD+ + CDP-4-dehydro-3-6-dideoxy-D-glucose  (cytosol)

88. CDP abequose synthase
   H+ + NADH + CDP-4-dehydro-3-6-dideoxy-D-glucose => NAD+ + CDP-abequose  (cytosol)

89. Abequosyl transferase
   CDP-abequose + Undecaprenyl diphosphate galactose-rhamnose-mannose => CDP + H+ + Undecaprenyl diphosphate galactose-rhamnose-mannose-abequose  (cytosol)

90. O-antigen Acetyl-Transferase
   Acetyl-CoA + Undecaprenyl diphosphate galactose-rhamnose-mannose-abequose => CoA + Undecaprenyl diphosphate galactose-rhamnose-mannose-abequose-acetyl  (cytosol)

91. Glucose-1-phosphate thymidylyltransferase, EC 2.7.7.24
   DTTP + D-Glucose 1-phosphate + H+ => DTDPglucose + Diphosphate  (cytosol)
   Genes: BN4275_RS16380

92. DTDPglucose 4,6-dehydratase, EC 4.2.1.46
   DTDPglucose => DTDP-4-dehydro-6-deoxy-D-glucose + H2O  (cytosol)
   Genes: BN4275_RS12800 or BN4275_RS17865

93. DTDP-4-dehydrorhamnose 3,5-epimerase, EC 5.1.3.13
   DTDP-4-dehydro-6-deoxy-D-glucose => DTDP-4-dehydro-6-deoxy-L-mannose  (cytosol)

94. DTDP-4-dehydrorhamnose reductase, EC 1.1.1.133
   DTDP-4-dehydro-6-deoxy-L-mannose + H+ + NADPH => DTDP-L-rhamnose + NADP+  (cytosol)
   Genes: WP_066460443.1

95. Rhamnosyl transferase
   DTDP-L-rhamnose + Undecaprenyl diphosphate galactose => DTDP + H+ + Undecaprenyl diphosphate galactose-rhamnose  (cytosol)

96. Mannosyl transferase
   GDP-D-mannose + Undecaprenyl diphosphate galactose-rhamnose => GDP + H+ + Undecaprenyl diphosphate galactose-rhamnose-mannose  (cytosol)

97. UTP-glucose-1-phosphate uridylyltransferase (irreversible), EC 2.7.7.9
   D-Glucose 1-phosphate + H+ + UTP => Diphosphate + UDPglucose  (cytosol)
   Genes: galU

98. UDPglucose 6-dehydrogenase, EC 1.1.1.22
   H2O + 2 NAD+ + UDPglucose => 3 H+ + 2 NADH + UDP-D-glucuronate  (cytosol)

99. Glutamine-fructose-6-phosphate transaminase, EC 2.6.1.16
   D-Fructose 6-phosphate + L-Glutamine => D-Glucosamine 6-phosphate + L-Glutamate  (cytosol)
   Genes: glmS or BN4275_RS07805

100. Phosphoglucosamine mutase, EC 5.4.2.10
   D-Glucosamine 1-phosphate <=> D-Glucosamine 6-phosphate  (cytosol)
   Genes: glmM

101. Glutamate racemase, EC 5.1.1.3
   D-Glutamate <=> L-Glutamate  (cytosol)
   Genes: murI

102. Murein D,D-carboxypeptidase (murein5p3p) (periplasm), EC 3.4.16.4
   H2O + Two linked disacharide pentapeptide and tripeptide murein units (uncrosslinked, middle of chain) => D-Alanine + Two linked disacharide tetrapeptide and tripeptide murein units (uncrosslinked, middle of chain)  (extracellular space)
   Genes: WP_066452929.1 or BN4275_RS01660

103. Murein polymerizing transglycosylase
   2 Undecaprenyl-diphospho-N-acetylmuramoyl-(N-acetylglucosamine)-L-ala-D-glu-meso-2,6-diaminopimeloyl-D-ala-D-ala => 2 H+ + Two linked disacharide pentapeptide murein units (uncrosslinked, middle of chain) + 2 Undecaprenyl diphosphate  (extracellular space)
   Genes: BN4275_RS04980

104. Murein crosslinking transpeptidase 1A:(A2pm->D-ala) (periplasm)
   Two linked disacharide pentapeptide murein units (uncrosslinked, middle of chain) => D-Alanine + Two disacharide linked murein units, pentapeptide crosslinked tetrapeptide (A2pm->D-ala) (middle of chain)  (extracellular space)
   Genes: BN4275_RS04980

105. Murein D,D-carboxypeptidase (murein5px4p) (periplasm), EC 3.4.16.4
   H2O + Two disacharide linked murein units, pentapeptide crosslinked tetrapeptide (A2pm->D-ala) (middle of chain) => D-Alanine + Two disacharide linked murein units, tetrapeptide corsslinked tetrapeptide (A2pm->D-ala) (middle of chain)  (extracellular space)
   Genes: WP_066452929.1 or BN4275_RS01660

106. Murein crosslinking transpeptidase 1B:(A2pm->A2pm) (periplasm)
   Two linked disacharide pentapeptide murein units (uncrosslinked, middle of chain) => D-Alanyl-D-alanine + Two disacharide linked murein units, pentapeptide corsslinked tripeptide (A2pm->A2pm) (middle of chain)  (extracellular space)
   Genes: BN4275_RS04980

107. Murein D,D-carboxypeptidase (murein5p5p) (periplasm), EC 3.4.16.4
   H2O + Two linked disacharide pentapeptide murein units (uncrosslinked, middle of chain) => D-Alanine + Two linked disacharide pentapeptide and tetrapeptide murein units (uncrosslinked, middle of chain)  (extracellular space)
   Genes: WP_066452929.1 or BN4275_RS01660

108. Murein D,D-carboxypeptidase (murein5p4p) (periplasm), EC 3.4.16.4
   H2O + Two linked disacharide pentapeptide and tetrapeptide murein units (uncrosslinked, middle of chain) => D-Alanine + Two linked disacharide tetrapeptide murein units (uncrosslinked, middle of chain)  (extracellular space)
   Genes: WP_066452929.1 or BN4275_RS01660

109. Murein polymerizing transglycosylase 2 (three linked units)
   Two linked disacharide pentapeptide murein units (uncrosslinked, middle of chain) + Undecaprenyl-diphospho-N-acetylmuramoyl-(N-acetylglucosamine)-L-ala-D-glu-meso-2,6-diaminopimeloyl-D-ala-D-ala => H+ + Three linked disacharide pentapeptide murein units (uncrosslinked, middle of chain) + Undecaprenyl diphosphate  (extracellular space)
   Genes: BN4275_RS04980

110. Murein crosslinking transpeptidase 1A:(A2pm->D-ala) (periplasm)
   Three linked disacharide pentapeptide murein units (uncrosslinked, middle of chain) => 2 D-Alanine + Three disacharide linked murein units (pentapeptide crosslinked tetrapeptide (A2pm->D-ala) tetrapeptide corsslinked tetrapeptide (A2pm->D-ala)) (middle of chain)  (extracellular space)
   Genes: BN4275_RS04980

111. Murein D,D-carboxypeptidase (murein5px4px4p) (periplasm), EC 3.4.16.4
   H2O + Three disacharide linked murein units (pentapeptide crosslinked tetrapeptide (A2pm->D-ala) tetrapeptide corsslinked tetrapeptide (A2pm->D-ala)) (middle of chain) => D-Alanine + Three disacharide linked murein units (tetrapeptide crosslinked tetrapeptide (A2pm->D-ala) & tetrapeptide corsslinked tetrapeptide (A2pm->D-ala)) (middle of chain)  (extracellular space)
   Genes: WP_066452929.1 or BN4275_RS01660

112. Undecaprenyl-diphosphatase (periplasm)
   H2O + Undecaprenyl diphosphate => H+ + Phosphate + Undecaprenyl phosphate  (extracellular space)
   Genes: BN4275_RS03400

113. Undecaprenyl-diphosphatase
   H2O + Undecaprenyl diphosphate => H+ + Phosphate + Undecaprenyl phosphate  (cytosol)
   Genes: BN4275_RS03400

114. Undecaprenol-phosphate galactosephosphotransferase
   2 H+ + Undecaprenyl phosphate + UDPgalactose => UMP + Undecaprenyl diphosphate galactose  (cytosol)

Genes: fabZ, BN4275_RS07570, BN4275_RS12900, fabG, BN4275_RS09865, fabF, BN4275_RS06005, BN4275_RS01570, WP_066455431.1, eutC, BN4275_RS12605, BN4275_RS15305, BN4275_RS01355, BN4275_RS15835, glmU, BN4275_RS16380, galU, glmS, BN4275_RS07805, murI, BN4275_RS04980, WP_066452929.1, BN4275_RS01660, mraY, glmM, WP_066460443.1, BN4275_RS12800, BN4275_RS17865, BN4275_RS02645, murA, BN4275_RS13100, murG, murD, murC, WP_079987950.1, murB, BN4275_RS03400, BN4275_RS02650